Lipoprotein biosynthesis (diacylglyceryl transfer) in Snodgrassella communis

Class: Protein modification. Proteins placed by automatic annotation (unreviewed entries).

Member: phosphatidylglycerol--prolipoprotein diacylglyceryl transferase (EC 2.5.1.145). Genes: lgt (SALWKB29_1984, A0A066TM92)
  L-cysteinyl-[prolipoprotein] + a 1,2-diacyl-sn-glycero-3-phospho-(1'-sn-glycerol) = an S-1,2-diacyl-sn-glyceryl-L-cysteinyl-[prolipoprotein] + sn-glycerol 1-phosphate + H(+) [RHEA:56712]
